Type V secretion system in Aliamphritea ceti KCTC 42154

Genome GCF_024347215.1 (Gammaproteobacteria); 2 of 4 orthologous groups present.

- FhaC, Two-partner (type Vb) secretion system  protein, HlyB/FhaC/ShlB/HecB family (COG2831): OCU49_RS11210 (WP_261845073.1, 591 aa)
- TamB, Autotransporter translocation and assembly protein TamB (COG2911): OCU49_RS00825 (WP_261843135.1, 945 aa)
Not found in this genome: Hia (COG5295), EstA (COG5571)
